Vesicle trafficking > multi-pathway trafficking regulation > clathrin coated vesicle (CCV) machinery > AP-1 trans-Golgi network cargo adaptor complex
Glycine max, MapMan bin assignment (MapMan store resource 533)

Identifier: 22.5.1.2
Parent bin: Vesicle trafficking > multi-pathway trafficking regulation > clathrin coated vesicle (CCV) machinery
Child terms with annotated genes: Vesicle trafficking > multi-pathway trafficking regulation > clathrin coated vesicle (CCV) machinery > AP-1 trans-Golgi network cargo adaptor complex > large subunit gamma (AP1G) (3); Vesicle trafficking > multi-pathway trafficking regulation > clathrin coated vesicle (CCV) machinery > AP-1 trans-Golgi network cargo adaptor complex > large subunit beta (AP1/2B) (4); Vesicle trafficking > multi-pathway trafficking regulation > clathrin coated vesicle (CCV) machinery > AP-1 trans-Golgi network cargo adaptor complex > medium subunit mu (AP1M) (4); Vesicle trafficking > multi-pathway trafficking regulation > clathrin coated vesicle (CCV) machinery > AP-1 trans-Golgi network cargo adaptor complex > small subunit sigma (AP1S) (3)

Vesicle trafficking > multi-pathway trafficking regulation > clathrin coated vesicle (CCV) machinery > AP-1 trans-Golgi network cargo adaptor complex > large subunit gamma (AP1G) (3):
- LOC100802164 (AP-1 complex subunit gamma-2)
- LOC100815152 (AP-1 complex subunit gamma-2)
- LOC100817075 (AP-1 complex subunit gamma-2)

Vesicle trafficking > multi-pathway trafficking regulation > clathrin coated vesicle (CCV) machinery > AP-1 trans-Golgi network cargo adaptor complex > large subunit beta (AP1/2B) (4):
glyma.11g095500, LOC100777522, LOC100784577, LOC100807007

Vesicle trafficking > multi-pathway trafficking regulation > clathrin coated vesicle (CCV) machinery > AP-1 trans-Golgi network cargo adaptor complex > medium subunit mu (AP1M) (4):
LOC100789477, LOC100801068, LOC100809800, LOC100808175

Vesicle trafficking > multi-pathway trafficking regulation > clathrin coated vesicle (CCV) machinery > AP-1 trans-Golgi network cargo adaptor complex > small subunit sigma (AP1S) (3):
LOC100306122, LOC100499666, LOC100810513
